Lysine degradation in Selaginella moellendorffii
Subsystem of Path2Models BMID000000141431, a genome-scale metabolic model of Selaginella moellendorffii. It holds 16 reactions and 29 genes.
The model assigns no subsystems; reactions are grouped by the KEGG pathway of their KEGG reaction, so a group may be only a fragment of its pathway. Arrows are two-way because the pipeline did not curate directions.

reaction | equation | compartment | EC | gene rule | PMID
(S)-3-Hydroxybutanoyl-CoA hydro-lyase | H2O + crotonoyl-CoA(4-) <-> (S)-3-hydroxybutanoyl-CoA(4-) | intracellular | 4.2.1.-, 4.2.1.116, 4.2.1.17, 4.2.1.55 | LOC9660117 or LOC9634324 or LOC9657835 | -
(S)-3-Hydroxybutanoyl-CoA:NAD+ oxidoreductase | H(+) + NADH(2-) + acetoacetyl-CoA(4-) <-> (S)-3-hydroxybutanoyl-CoA(4-) + NAD(+) | intracellular | 1.1.1.157, 1.1.1.211, 1.1.1.35 | LOC9634324 or LOC9657835 or LOC9631798 | -
N6-(L-1,3-Dicarboxypropyl)-L-lysine:NAD+ oxidoreductase | H2O + L-saccharopine + NAD(+) <-> H(+) + NADH(2-) + allysine zwitterion + L-glutamate | intracellular | 1.5.1.9 | LOC9645264 | -
L-2-Aminoadipate-6-semialdehyde:NAD+ 6-oxidoreductase | H2O + allysine zwitterion + NAD(+) <-> 2 H(+) + NADH(2-) + L-2-aminoadipate | intracellular | 1.2.1.-, 1.2.1.31 | LOC9642264 or LOC9631655 | -
L-2-Aminoadipate-6-semialdehyde:NADP+ 6-oxidoreductase | H2O + allysine zwitterion + NADP(+) <-> 2 H(+) + L-2-aminoadipate + NADPH | intracellular | 1.2.1.31 | LOC9642264 or LOC9631655 | -
4-Trimethylammoniobutanal:NAD+ 1-oxidoreductase | H2O + NAD(+) + 4-trimethylammoniobutanal <-> 2 H(+) + NADH(2-) + 4-(trimethylammonio)butanoate | intracellular | 1.2.1.3, 1.2.1.47 | LOC9642264 or LOC9631655 or LOC9653654 or LOC9658150 | -
Butanoyl-CoA:(acceptor) 2,3-oxidoreductase | H(+) + NADH(2-) + crotonoyl-CoA(4-) <-> butanoyl-CoA + NAD(+) | intracellular | 1.3.1.44, 1.3.8.1, 1.3.99.2 | LOC9656342 or LOC9653158 or LOC9644502 or LOC9646840 or LOC9637515 or LOC9637365 or LOC9634762 or LOC9658854 | -
N6-(L-1,3-Dicarboxypropyl)-L-lysine:NAD+ oxidoreductase (L-lysine-forming) | H2O + L-saccharopine + NAD(+) <-> H(+) + NADH(2-) + 2-oxoglutarate + L-lysinium(1+) | intracellular | 1.5.1.7 | LOC9645264 | -
N6-(L-1,3-Dicarboxypropyl)-L-lysine:NADP+ oxidoreductase (L-lysine-forming) | H2O + L-saccharopine + NADP(+) <-> H(+) + 2-oxoglutarate + NADPH + L-lysinium(1+) | intracellular | 1.5.1.7, 1.5.1.8 | LOC9645264 | -
N6-(L-1,3-Dicarboxypropyl)-L-lysine:NADP+ oxidoreductase | H2O + L-saccharopine + NADP(+) <-> H(+) + allysine zwitterion + NADPH + L-glutamate | intracellular | 1.5.1.10, 1.5.1.9 | LOC9645264 | -
Acetyl-CoA:acetyl-CoA C-acetyltransferase | CoA + acetoacetyl-CoA(4-) <-> 2 acetyl-CoA(4-) | intracellular | 2.3.1.16, 2.3.1.9 | LOC9651237 | -
S-adenosyl-L-methionine:cytochrome-c-L-lysine N6-methyltransferase | S-adenosyl-L-homocysteine + Protein N6,N6,N6-trimethyl-L-lysine <-> S-adenosyl-L-methionine + protein N6,N6-dimethyl-L-lysine | intracellular | 2.1.1.43, 2.1.1.59, 2.1.1.60 | LOC9648636 or LOC9635524 or SELMODRAFT_123930 or LOC9639014 or LOC9637374 or LOC9661971 or LOC9655252 | -
S-adenosyl-L-methionine:cytochrome-c-L-lysine N6-methyltransferase | S-adenosyl-L-homocysteine + protein N6,N6-dimethyl-L-lysine <-> S-adenosyl-L-methionine + Protein N6-methyl-L-lysine | intracellular | 2.1.1.43, 2.1.1.59, 2.1.1.60 | LOC9648636 or LOC9635524 or SELMODRAFT_123930 or LOC9639014 or LOC9637374 or LOC9661971 or LOC9655252 | -
R03875 | H(+) + S-adenosyl-L-homocysteine + Protein N6-methyl-L-lysine <-> S-adenosyl-L-methionine + Protein lysine | intracellular | 2.1.1.43, 2.1.1.59, 2.1.1.60 | LOC9648636 or LOC9635524 or SELMODRAFT_123930 or LOC9639014 or LOC9637374 or LOC9661971 or LOC9655252 | -
2-Oxoadipate:lipoamde 2-oxidoreductase(decarboxylating and acceptor-succinylating) | 2 H(+) + 2-oxoadipate(2-) + Enzyme N6-(lipoyl)lysine <-> CO(2) + [Dihydrolipoyllysine-residue succinyltransferase] S-glutaryldihydrolipoyllysine | intracellular | 1.2.4.2 | LOC9653666 or LOC9642996 | -
Glutaryl-CoA:dihydrolipoamide S-succinyltransferase | dihydrolipoylprotein + glutaryl-CoA(5-) <-> CoA + [Dihydrolipoyllysine-residue succinyltransferase] S-glutaryldihydrolipoyllysine | intracellular | 2.3.1.61 | LOC9641470 or LOC9632097 | -

Genes: LOC9634324, LOC9657835, LOC9631798, LOC9660117, LOC9651237, LOC9645264, LOC9648636, LOC9635524, SELMODRAFT_123930, LOC9639014, LOC9637374, LOC9661971, LOC9655252, LOC9642264, LOC9631655, LOC9653666, LOC9642996, LOC9653654, LOC9658150, LOC9641470, LOC9632097, LOC9656342, LOC9653158, LOC9644502, LOC9646840, LOC9637515, LOC9637365, LOC9634762, LOC9658854